Organism: Mangrovivirga cuniculi R1DC9, genome GCF_005166025.1 (Bacteroidota); 6 of 8 orthologous groups of one pathway present.

- CysN, Sulfate adenylyltransferase large subunit (COG2895; EC 2.7.7.4): DCC35_RS01150 (WP_137089054.1, 426 aa)
- CysC, Adenylylsulfate kinase (COG0529; EC 2.7.1.25): DCC35_RS01140 (WP_137089052.1, 200 aa)
- CysH, Phosphoadenylyl sulfate (PAPS) reductase (COG0175; EC 1.8.4.8): DCC35_RS01145 (WP_137089053.1, 301 aa), DCC35_RS09795 (WP_137090619.1, 218 aa), DCC35_RS15075 (WP_137091589.1, 236 aa)
- CysI, Sulfite reductase beta subunit (hemoprotein) (COG0155; EC 1.8.1.2): DCC35_RS15065 (WP_137091587.1, 716 aa)
- CysE, Serine acetyltransferase (COG1045; EC 2.3.1.30): DCC35_RS11330 (WP_137090910.1, 275 aa)
- CysK, Cysteine synthase (COG0031; EC 2.5.1.47): DCC35_RS11360 (WP_137090916.1, 292 aa), DCC35_RS17790 (WP_137092070.1, 456 aa)
Not found in this genome: MET3 (COG2046), CysJ (COG0369)

Pathway or system: Cysteine biosynthesis.
